One subsystem of 480036.3 (emmamglass/ProbioticsAndWomensHealth), a genome-scale metabolic model of Nocardia blacklockiae: 13 reactions and 40 genes.
The model file names no subsystems; reactions are grouped by the subsystem or pathway that their identifiers have in BiGG, VMH, KEGG or MetaCyc, so a group may be only a fragment of its pathway.
Gene identifiers with a prefix, such as msm:MSMEG_4632, appear to be sequence matches in KEGG and can belong to other species.

1. N6-(L-1,3-Dicarboxypropyl)-L-Lysine:Nad+ Oxidoreductase (L-Lysine-Forming), EC 1.5.1.7
   Saccharopine + H2O + NAD <=> NADH + 2-Oxoglutarate + L-Lysine + H+  (cytosol)
   Genes: msm:MSMEG_4632 or bfm:BP422_17855

2. 2-Aminoadipic Aminotransferase, EC 2.6.1.39
   2-Oxoglutarate + L-2-Aminoadipate <=> 2-Oxoadipate + L-Glutamate  (cytosol)
   Genes: dai:Desaci_2415 or kbs:EPA93_25850 or dgi:Desgi_0526 or cpf:CPF_2212 or dml:Dmul_28110 or psey:GU243_13910 or ctm:Cabther_A1999 or sti:Sthe_2225 or ntp:CRH09_06440

3. N-Succinyl-L-2,6-Diaminoheptanedioate:2-Oxoglutarate Amino-Transferase, EC 2.6.1.17
   2-Oxoglutarate + N-Succinyl-L-2,6-diaminopimelate <=> L-Glutamate + N-Succinyl-L-2-amino-6-oxopimelate  (cytosol)
   Genes: nno:NONO_c25420 or ntp:CRH09_04035 or crd:CRES_0728

4. Succinyl-Coa:2,3,4,5-Tetrahydropyridine-2,6-Dicarboxylate N-Succinyltransferase, EC 2.3.1.117
   H2O + Succinyl-CoA + tetrahydrodipicolinate <=> N-Succinyl-L-2-amino-6-oxopimelate + CoA  (cytosol)
   Genes: slau:SLA_1436 or nno:NONO_c64450

5. N-Succinyl-LL-2,6-diaminoheptanedioate amidohydrolase, EC 3.5.1.18
   N-Succinyl-L-2,6-diaminopimelate + H2O <=> LL-2,6-Diaminopimelate + Succinate  (cytosol)
   Genes: sgg:SGGBAA2069_c18030 or hdf:AArcSl_0423 or nno:NONO_c64440 or scx:AS200_39615 or vdi:Vdis_0295

6. DAPE, EC 5.1.1.7
   LL-2,6-Diaminopimelate <=> meso-2,6-Diaminopimelate  (cytosol)
   Genes: ntp:CRH09_25170

7. DAP-decarboxylase, EC 4.1.1.20
   meso-2,6-Diaminopimelate + H+ => L-Lysine + CO2  (cytosol)
   Genes: odi:ODI_R2449 or ntp:CRH09_34600 or caer:CSV91_01285 or ntp:CRH09_09175 or alo:CRK58265 or ntp:CRH09_07010 or ntp:CRH09_20990

8. Udp-N-Acetylmuramoyl-L-Alanyl-D-Glutamate:(L)-Meso-2,6-Diaminoheptanedioate Gamma-Ligase (Adp-Forming), EC 6.3.2.13
   UDP-N-acetylmuramoyl-L-alanyl-D-glutamate + ATP + meso-2,6-Diaminopimelate => UDP-N-acetylmuramoyl-L-alanyl-D-gamma-glutamyl-meso-2-6-diaminopimelate + ADP + Phosphate + H+  (cytosol)
   Genes: ntp:CRH09_12650 or fri:FraEuI1c_2369

9. UDP-N-acetylmuramoyl-L-alanyl-D-glutamyl-meso-2,6-diaminopimeloyl-D-alanyl-D-alanine synthetase, EC 6.3.2.10, 6.3.2.15
   Ala-Ala + UDP-N-acetylmuramoyl-L-alanyl-D-gamma-glutamyl-meso-2-6-diaminopimelate + ATP <=> UDP-N-acetylmuramoyl-L-alanyl-D-glutamyl-6-carboxy-L-lysyl-D-alanyl- D-alanine + ADP + Phosphate + H+  (cytosol)
   Genes: hmo:HM1_1592 or ntp:CRH09_12655 or halk:CUU95_12670 or slac:SKTS_14590

10. meso-2,6-diaminoheptanedioate:NADP+ oxidoreductase (deaminating), EC 1.4.1.16
   H2O + NADP + meso-2,6-Diaminopimelate <=> L-2-Amino-6-oxopimelate + NADPH + NH3 + H+  (cytosol)
   Genes: ntr:B0W44_04290

11. Acetyl-CoA:L-2,3,4,5-tetrahydrodipicolinate N2-acetyltransferase, EC 2.3.1.89
   tetrahydrodipicolinate + H2O + Acetyl-CoA <=> L-2-Acetamido-6-oxopimelate + CoA  (cytosol)
   Genes: pbj:VN24_08895

12. (S)-2,3,4,5-tetrahydropyridine-2,6-dicarboxylate:NAD(P)+ oxidoreductase, EC 1.3.1.26
   NAD + tetrahydrodipicolinate <=> Dihydrodipicolinate + NADH + H+  (cytosol)
   Genes: ntp:CRH09_25465 or ica:Intca_2195 or nno:NONO_c21260

13. (S)-2,3,4,5-tetrahydropyridine-2,6-dicarboxylate:NAD(P)+ oxidoreductase, EC 1.3.1.26
   NADP + tetrahydrodipicolinate <=> NADPH + H+ + Dihydrodipicolinate  (cytosol)
   Genes: ntp:CRH09_25465 or ica:Intca_2195 or nno:NONO_c21260

Subsystem: Lysine biosynthesis